# Protein modification > phosphorylation > protein aspartate phosphatase superfamily > FCP phosphatase families > subcluster I phosphatase

Organism: Solanum lycopersicum
Source: MapMan bin assignment (MapMan store resource 539)

Genes assigned to this bin (5):
LOC101245485, LOC101251060, LOC101257552, Solyc06g069450, Solyc09g008950

Identifier: 18.4.26.1.7
Parent bin: Protein modification > phosphorylation > protein aspartate phosphatase superfamily > FCP phosphatase families
